Organism: Novosphingobium taihuense. Proteins placed by automatic annotation (unreviewed entries).

Member: ribonucleoside-diphosphate reductase (EC 1.17.4.1). Genes: GGR37_003019 (A0A7W7EUU0), GGR37_003022 (A0A7W7EWW2)
  a 2'-deoxyribonucleoside 5'-diphosphate + [thioredoxin]-disulfide + H2O = a ribonucleoside 5'-diphosphate + [thioredoxin]-dithiol [RHEA:23252]

Pathway: DNA replication (genetic information processing) in Novosphingobium taihuense.
